# Fructose and mannose metabolism - Formosa sediminum
KEGG pathway fop00051
Organism: Formosa sediminum (Prokaryotes > Bacteria > Bacteroidota > Formosa)
Projected from a reference pathway through KEGG orthologs, so not all of it need apply to this organism.
Class: Metabolism > Carbohydrate metabolism

## GDP-Man biosynthesis, Fru-6P => GDP-Man (module M01000, complete in this genome)
1. D-Fructose 6-phosphate <=> D-Mannose 6-phosphate. D-Mannose 6-phosphate <=> D-Fructose 6-phosphate (R00772, EC 5.3.1.8). Catalysed by mannose-6-phosphate isomerase: FNB79_06480, FNB79_10070.
2. D-Mannose 6-phosphate <=> D-Mannose 1-phosphate (R01818, EC 5.4.2.8). Catalysed by phosphomannomutase: glmM (FNB79_10585), glmM (FNB79_14970).
3. D-Mannose 1-phosphate => GDP-mannose. GTP + D-Mannose 1-phosphate <=> Diphosphate + GDP-mannose (R00885, EC 2.7.7.13). Catalysed by mannose-1-phosphate guanylyltransferase: FNB79_07490.

## GDP-L-Fuc biosynthesis, GDP-Man => GDP-L-Fuc (module M01016, complete in this genome)
1. GDP-mannose => GDP-4-dehydro-6-deoxy-D-mannose. GDP-mannose <=> GDP-4-dehydro-6-deoxy-D-mannose + H2O (R00888, EC 4.2.1.47). Catalysed by GDPmannose 4,6-dehydratase: gmd (FNB79_06675).
2. GDP-4-dehydro-6-deoxy-D-mannose => GDP-L-fucose. GDP-L-fucose + NADP+ <=> GDP-4-dehydro-6-deoxy-D-mannose + NADPH + H+ (R05692, EC 1.1.1.271). Catalysed by GDP-L-fucose synthase: FNB79_06680.

## Further reactions
* D-Fructose => D-Fructose 6-phosphate. ATP + D-Fructose <=> ADP + D-Fructose 6-phosphate (R00760, EC 2.7.1.4). Catalysed by fructokinase: FNB79_08620.
* D-Fructose 6-phosphate => D-Fructose 1,6-bisphosphate. ATP + D-Fructose 6-phosphate <=> ADP + D-Fructose 1,6-bisphosphate (R00756, EC 2.7.1.11). Catalysed by 6-phosphofructokinase 1: pfkA (FNB79_14335); 6-phosphofructokinase 2: FNB79_14290; ATP-dependent phosphofructokinase / diphosphate-dependent phosphofructokinase: FNB79_10215.
* D-Fructose 1,6-bisphosphate => D-Fructose 6-phosphate. D-Fructose 1,6-bisphosphate + H2O <=> D-Fructose 6-phosphate + Orthophosphate (R00762, EC 3.1.3.11). Catalysed by fructose-1,6-bisphosphatase I: FNB79_04850.
* D-Fructose 6-phosphate <=> D-Fructose 1,6-bisphosphate. Diphosphate + D-Fructose 6-phosphate <=> Orthophosphate + D-Fructose 1,6-bisphosphate (R00764, EC 2.7.1.90). Catalysed by ATP-dependent phosphofructokinase / diphosphate-dependent phosphofructokinase: FNB79_10215.
* D-Fructose 1,6-bisphosphate <=> D-Glyceraldehyde 3-phosphate. D-Fructose 1,6-bisphosphate <=> Glycerone phosphate + D-Glyceraldehyde 3-phosphate (R01068, EC 4.1.2.13). Catalysed by fructose-bisphosphate aldolase, class I: FNB79_14585; fructose-bisphosphate aldolase, class II: fbaA (FNB79_06900).
* D-Glyceraldehyde 3-phosphate <=> Glycerone phosphate (R01015, EC 5.3.1.1). Catalysed by triosephosphate isomerase (TIM): FNB79_01155.
* D-Fructose 1-phosphate <=> Glycerone phosphate + D-Glyceraldehyde (R02568, EC 4.1.2.13). Catalysed by fructose-bisphosphate aldolase, class I: FNB79_14585; fructose-bisphosphate aldolase, class II: fbaA.
* L-Rhamnulose 1-phosphate => (S)-Lactaldehyde + Glycerone phosphate. L-Rhamnulose 1-phosphate <=> Glycerone phosphate + (S)-Lactaldehyde (R02263, EC 4.1.2.19). Catalysed by rhamnulose-1-phosphate aldolase: rhaD (FNB79_16340).
* alpha-D-Glucose <=> D-Fructose (R00878, EC 5.3.1.5). Catalysed by xylose isomerase: xylA (FNB79_04335).
* L-Fucose <=> L-Fuculose (R03163, EC 5.3.1.25, 5.3.1.3). Catalysed by L-fucose/D-arabinose isomerase: FNB79_16335.
* D-Allose 6-phosphate <=> D-Allulose 6-phosphate (R09030, EC 5.3.1.6). Catalysed by ribose 5-phosphate isomerase B: FNB79_04075.
* Mannitol <=> D-Fructose. Mannitol + NAD+ <=> D-Fructose + NADH + H+ (R00868, EC 1.1.1.67). Catalysed by mannitol 2-dehydrogenase: FNB79_08615.

## Other genes on the map
* FNB79_10045: L-rhamnose mutarotase [K29028; EC 5.1.3.29]
* FNB79_07640: T9SS type

## Modules complete in this genome
* GDP-L-Fuc biosynthesis, GDP-Man => GDP-L-Fuc (M01016)
* GDP-Man biosynthesis, Fru-6P => GDP-Man (M01000)
